Pentose phosphate pathway in Bacillus niameyensis SIT3
Subsystem of EMBL GEMs Bacillus niameyensis SIT3, a genome-scale metabolic model of Bacillus niameyensis SIT3. It holds 10 reactions and 7 genes.
The model file names no subsystems; reactions are grouped by the subsystem or pathway that their identifiers have in BiGG, VMH, KEGG or MetaCyc, so a group may be only a fragment of its pathway.

- 2-Dehydro-3-deoxy-D-gluconate 6-phosphate => Glyceraldehyde 3-phosphate + Pyruvate in the cytosol. 2-dehydro-3-deoxy-phosphogluconate aldolase (EC 4.1.2.55), no gene assigned.
- Glyceraldehyde 3-phosphate + Sedoheptulose 7-phosphate <=> D-Erythrose 4-phosphate + D-Fructose 6-phosphate in the cytosol. Transaldolase (EC 2.2.1.2), no gene assigned.
- D-Erythrose 4-phosphate + D-Xylulose 5-phosphate <=> D-Fructose 6-phosphate + Glyceraldehyde 3-phosphate in the cytosol. Transketolase (EC 2.2.1.1), encoded by WP_062104983.1.
- Alpha-D-Ribose 5-phosphate + D-Xylulose 5-phosphate <=> Glyceraldehyde 3-phosphate + Sedoheptulose 7-phosphate in the cytosol. Transketolase (EC 2.2.1.1), encoded by WP_062104983.1.
- D-Glucose 6-phosphate + NADP+ <=> 6-phospho-D-glucono-1,5-lactone + H+ + NADPH in the cytosol. Glucose 6-phosphate dehydrogenase (EC 1.1.1.49), encoded by WP_062104741.1.
- 6-phospho-D-glucono-1,5-lactone + H2O => 6-Phospho-D-gluconate + H+ in the cytosol. 6-phosphogluconolactonase (EC 3.1.1.31), encoded by WP_084781955.1.
- 6-Phospho-D-gluconate + NADP+ => CO2 + NADPH + D-Ribulose 5-phosphate in the cytosol. Phosphogluconate dehydrogenase (EC 1.1.1.44), encoded by WP_062108197.1.
- D-Ribulose 5-phosphate <=> D-Xylulose 5-phosphate in the cytosol. Ribulose 5-phosphate 3-epimerase (EC 5.1.3.1), encoded by WP_062105117.1.
- Alpha-D-Ribose 5-phosphate <=> D-Ribulose 5-phosphate in the cytosol. Ribose-5-phosphate isomerase (EC 5.3.1.6), encoded by WP_062108459.1.
- D-Glucose 6-phosphate <=> Beta D glucose 6 phosphate in the cytosol. Glucose 6 phosphate isomerase (EC 5.3.1.9), encoded by WP_062109494.1.

Genes: WP_062104741.1, WP_062109494.1, WP_062108197.1, WP_084781955.1, WP_062105117.1, WP_062108459.1, WP_062104983.1